Pathway: Parkinson disease - Symphalangus syndactylus (siamang)
KEGG pathway ssyn05012
Organism: Symphalangus syndactylus (siamang) (Eukaryotes > Animals > Mammals > Primates)
Projected from a reference pathway through KEGG orthologs, so not all of it need apply to this organism.
Class: Human Diseases > Neurodegenerative disease

Parkinson disease (PD) is a progressive neurodegenerative movement disorder that results primarily from the death of dopaminergic (DA) neurons in the substantia nigra pars compacta (SNc). Both environmental factors and mutations in familial PD-linked genes such as SNCA, Parkin, DJ-1, PINK1 and LRRK2 are associated with PD pathogenesis. These pathogenic mutations and environmental factors are known to cause disease due to oxidative stress, intracellular Ca2+ homeostasis impairment, mitochondrial dysfunctions and altered protein handling compromising key roles of DA neuronal function and survival. The demise of DA neurons located in the SNc leads to a drop in the dopaminergic input to the striatum, which is hypothesized to impede movement by inducing hypo and hyper activity in striatal spiny projection neurons (SPNs) of the direct (dSPNs) and indirect (iSPNs) pathways in the basal ganglia, respectively.

## Interactions and regulation (reference wiring, genes placed by orthology)
Key: -> activation, -| inhibition, => induced expression, =| repressed expression, --- binding, -+- dissociation, ..> indirect effect, -/- lost interaction, ... state change.
UBA1/UBA7 --- UBA52 group (UBA52, RPS27A, UBB, UBC, 129457692 [RP-L40e], 129458609 [RP-L40e], 129483139 [RP-L40e], 129486775 [RP-L40e], 129463147 [RP-S27Ae], 129472967 [RP-S27Ae], 129485936 [RP-S27Ae])
PRKN/134736323 [PARK2] -/- UBE2L3/UBE2L6/129473596 [UBE2L3]; the complex of PSMA6 group (PSMA6, PSMA2, PSMA4, PSMA8, PSMA7, PSMA5, PSMA1, PSMA3, PSMB6, PSMB7, PSMB3, PSMB2, PSMB5, PSMB1, PSMB4, 129475466 [PSMA2], 129474444 [PSMA4], 129476340 [PSMA1], 129488406 [PSMB3]) + PSMC2 group (PSMC2, PSMC1, PSMC4, PSMC6, PSMC3, PSMC5, PSMD2, PSMD1, PSMD3, PSMD9, PSMD12, PSMD11, PSMD6, PSMD7, PSMD13, PSMD4, PSMD14, PSMD8, ADRM1, 129486440 [PSMC6], 129458740 [PSMD2], 129482971 [PSMD4], 129479473 [SHFM1]); SNCA; GPR37; SEPTIN5; SNCAIP
UBE2L3/UBE2L6/129473596 [UBE2L3] --- UBA52 group
UBA52 group --- UBA52 group
SNCA -| the complex of PSMA6 group + PSMC2 group
SNCA -| HSPA5/129468888 [HSPA5]
HSPA5/129468888 [HSPA5] -| ATF6; ERN1; EIF2AK3
ATF6 => DDIT3
EIF2AK3 -> EIF2S1
EIF2S1 -> ATF4/129488401 [ATF4]
ATF4/129488401 [ATF4] => DDIT3
ERN1 -> XBP1
Adenosine -> ADORA2A
ADORA2A -> GNAL/GNAS/129474810 [GNAS]
GNAL/GNAS/129474810 [GNAS] -> ADCY5
ADCY5 -> 3',5'-Cyclic AMP
3',5'-Cyclic AMP -> PRKACA/PRKACG/PRKACB
Calcium cation -> CALM3 group (CALM3, CALM2, CALML6, CALML4, CALM1, CALML3, CALML5, 129463819 [CALM])
CALM3 group -> CAMK2D group (CAMK2D, CAMK2G, CAMK2A, CAMK2B)
CAMK2D group -> MAPT (phosphorylation)
PRKN/134736323 [PARK2] -> PLCG1
PLCG1 -> D-myo-Inositol 1,4,5-trisphosphate; Diacylglycerol
D-myo-Inositol 1,4,5-trisphosphate -> ITPR1/ITPR2/ITPR3
ITPR1/ITPR2/ITPR3 -> Calcium cation
PRKN/134736323 [PARK2] -/- MAOA/MAOB
SNCA -/- TH
Dopamine -/- DRD2; DRD1
DRD2 -/- GNAI2/GNAI1/GNAI3
GNAI2/GNAI1/GNAI3 -/- ADCY5
DRD1 -/- GNAL/GNAS/129474810 [GNAS]
GNAL/GNAS/129474810 [GNAS] -/- ADCY5
ADCY5 -/- 3',5'-Cyclic AMP
3',5'-Cyclic AMP -/- PRKACA/PRKACG/PRKACB
SNCA -| SLC18A2/SLC18A1
Rotenone -| ND1 group (ND1, ND2, ND3, ND4, ND4L, ND5, ND6, NDUFV1, NDUFV2, NDUFV3, NDUFA1, NDUFA2, NDUFA3, COXFA4L2, COXFA4, NDUFA5, NDUFA6, NDUFA7, NDUFA8, NDUFA9, NDUFA10, NDUFAB1, NDUFA11, NDUFA13, NDUFB1, NDUFB2, NDUFB3, NDUFB4, NDUFB5, NDUFB6, NDUFB7, NDUFB8, NDUFB9, NDUFB10, NDUFB11, NDUFS1, NDUFS2, NDUFS3, NDUFS4, NDUFS5, NDUFS6, NDUFS7, NDUFS8, NDUFC1, NDUFC2, 129475584 [NDUFA2], 129492593 [NDUFA3], 129478480 [NDUFA4], 129490163 [NDUFA4], 134734643 [NDUFA4], 134734817 [NDUFA4], 129457809 [NDUFA5], 129462140 [NDUFA5], 129471400 [NDUFA5], 129490354 [NDUFA5], 129482644 [NDUFB1], 129487454 [NDUFB3], 129475229 [NDUFB4], 129481075 [NDUFB4], 134735490 [NDUFB4], 129476342 [NDUFB5], 129470411 [NDUFB6], 129459945 [NDUFB10])
Manganese -| SDHA group (SDHA, SDHB, SDHC, SDHD, 129464979 [SDHA], 134732860 [SDHA], 129462762 [SDHD], 129485040 [SDHD])
1-Methyl-4-phenylpyridinium -| ND1 group
PINK1 -| ND1 group
SNCA -| ND1 group
Calcium cation -> VDAC1 group (VDAC1, SLC25A5, SLC25A6, SLC25A31, SLC25A4, PPIF, VDAC2, VDAC3, 129476183 [VDAC1], 129487453 [VDAC3])
VDAC1 group -> CYCS group (CYCS, 129457780 [CYC], 129464216 [CYC], 129473235 [CYC], 129476232 [CYC], 129479615 [CYC], 129484990 [CYC], 129487637 [CYC], 129488785 [CYC], 129492210 [CYC])
CYCS group -> CASP9
CASP9 -> CASP3
PINK1 -/- HTRA2
HTRA2 -| CYCS group
APAF1 -> CASP9
Maneb -| UQCRFS1 group (UQCRFS1, CYTB, CYC1, UQCRC1, UQCRC2, UQCRH, UQCRQ, UQCR10, UQCR11, 129468005 [QCR6], 129486074 [QCR7], 129480316 [QCR8], 129476394 [QCR9], 129480563 [QCR10])
PINK1 -/- PRKN/134736323 [PARK2]
PRKN/134736323 [PARK2] -/- MFN1/MFN2
PARK7 -/- BCL2L1
BCL2L1 -/- BAX
BAX -> CYCS group
PRKN/134736323 [PARK2] -/- BAX
SNCA -| KIF5A group (KIF5A, KIF5C, KIF5B, KLC3, KLC2, KLC4, KLC1)
TUBA8 group (TUBA8, TUBA4A, TUBA1C, TUBA1B, TUBAL3, 129463914 [TUBA], 129471894 [TUBA], 129484758 [TUBA], 129491118 [TUBA]) --- TUBB4A group (TUBB4A, TUBB6, TUBB8B, TUBB8, TUBB, TUBB2A, TUBB1, TUBB4B, 129458822 [TUBB], 129473180 [TUBB], 129473297 [TUBB], 129473756 [TUBB], 129478605 [TUBB], 129480084 [TUBB], 129480284 [TUBB], 129480638 [TUBB], 129484129 [TUBB], 129488039 [TUBB], 129488692 [TUBB], 134733216 [TUBB], 134735290 [TUBB])
Reactive oxygen species -| KEAP1; TXN2 group (TXN2, TXN, 129465471 [TXN], 129488892 [TXN], 129492221 [TXN])
TXN2 group -| the complex of DAXX/129492295 [DAXX]/129492297 [DAXX] + MAP3K5
the complex of DAXX/129492295 [DAXX]/129492297 [DAXX] + MAP3K5 -> MAPK8/MAPK9/MAPK10
KEAP1 -| NFE2L2
NFE2L2 => TXN2 group
DAXX/129492295 [DAXX]/129492297 [DAXX] -/- PARK7; TP53
PARK7 -/- the complex of DAXX/129492295 [DAXX]/129492297 [DAXX] + MAP3K5; NFE2L2; TP53
TP53 => DUSP1

## Genes
SDHA (129464751): succinate dehydrogenase (ubiquinone) flavoprotein subunit [K00234; EC 1.3.5.1]
129464979: succinate dehydrogenase (ubiquinone) flavoprotein subunit [K00234; EC 1.3.5.1]
134732860: succinate dehydrogenase (ubiquinone) flavoprotein subunit [K00234; EC 1.3.5.1]
SDHB (129472527): succinate dehydrogenase (ubiquinone) iron-sulfur subunit [K00235; EC 1.3.5.1]
SDHC (134734479): succinate dehydrogenase (ubiquinone) cytochrome b560 subunit [K00236]
129462762: succinate dehydrogenase (ubiquinone) membrane anchor subunit [K00237]
SDHD (129479658): succinate dehydrogenase (ubiquinone) membrane anchor subunit [K00237]
129485040: succinate dehydrogenase (ubiquinone) membrane anchor subunit [K00237]
MAOA (129475850): monoamine oxidase [K00274; EC 1.4.3.4]
MAOB (129476060): monoamine oxidase [K00274; EC 1.4.3.4]
UQCRFS1 (129459892): ubiquinol-cytochrome c reductase iron-sulfur subunit [K00411; EC 7.1.1.8]
CYTB (9072801): ubiquinol-cytochrome c reductase cytochrome b subunit [K00412]
CYC1 (129486926): ubiquinol-cytochrome c reductase cytochrome c1 subunit [K00413]
UQCRC1 (129482370): ubiquinol-cytochrome c reductase core subunit 1 [K00414]
UQCRC2 (129493207): ubiquinol-cytochrome c reductase core subunit 2 [K00415]
129468005: ubiquinol-cytochrome c reductase subunit 6 [K00416]
UQCRH (129469150): ubiquinol-cytochrome c reductase subunit 6 [K00416]
129486074: cytochrome b-c1 complex subunit 7-like [K00417]
129480316: ubiquinol-cytochrome c reductase subunit 8 [K00418]
UQCRQ (129493375): ubiquinol-cytochrome c reductase subunit 8 [K00418]
UQCR10 (129467880): ubiquinol-cytochrome c reductase subunit 9 [K00419]
129476394: ubiquinol-cytochrome c reductase subunit 9 [K00419]
UQCR11 (129465977): ubiquinol-cytochrome c reductase subunit 10 [K00420]
129480563: ubiquinol-cytochrome c reductase subunit 10 [K00420]
TH (129490748): tyrosine 3-monooxygenase [K00501; EC 1.14.16.2]
PLCG1 (129474522): (RefSeq) 1-phosphatidylinositol 4,5-bisphosphate phosphodiesterase gamma-1 isoform X3 [K01116; EC 3.1.4.11]
APAF1 (129460587): apoptotic protease-activating factor [K02084]
ATP8 (9072793): F-type H+-transporting ATPase subunit 8 [K02125]
129471374: F-type H+-transporting ATPase subunit a [K02126]
ATP6 (9072791): F-type H+-transporting ATPase subunit a [K02126]
ATP5PB (134734147): F-type H+-transporting ATPase subunit b [K02127]
129458530: F-type H+-transporting ATPase subunit c [K02128]
129463904: F-type H+-transporting ATPase subunit c [K02128]
ATP5MC2 (129466130): F-type H+-transporting ATPase subunit c [K02128]
ATP5MC1 (129470572): F-type H+-transporting ATPase subunit c [K02128]
129475638: F-type H+-transporting ATPase subunit c [K02128]
ATP5MC3 (129488075): F-type H+-transporting ATPase subunit c [K02128]
129489488: F-type H+-transporting ATPase subunit c [K02128]
ATP5PF (129482870): F-type H+-transporting ATPase subunit 6 [K02131]
ATP5F1A (129457901): F-type H+-transporting ATPase subunit alpha [K02132]
ATP5F1B (129465163): F-type H+-transporting ATPase subunit beta [K02133; EC 7.1.2.2]
ATP5F1D (129465708): F-type H+-transporting ATPase subunit delta [K02134]
134732569: F-type H+-transporting ATPase subunit epsilon [K02135]
ATP5F1E (134735885): F-type H+-transporting ATPase subunit epsilon [K02135]
ATP5F1C (129491865): F-type H+-transporting ATPase subunit gamma [K02136]
ATP5PO (129482950): F-type H+-transporting ATPase subunit O [K02137]
ATP5PD (129461806): F-type H+-transporting ATPase subunit d [K02138]
BAX (129459988): apoptosis regulator BAX [K02159]
CALM3 (129459508): (RefSeq) calmodulin-3 [K02183]
CALM2 (129461642): (RefSeq) calmodulin-2 isoform X1 [K02183]
129463819: calmodulin-like [K02183]
CALML6 (129472275): (RefSeq) calmodulin-like protein 6 isoform X1 [K02183]
CALML4 (129482345): (RefSeq) calmodulin-like protein 4 isoform X2 [K02183]
CALM1 (129487544): (RefSeq) calmodulin-1 [K02183]
CALML3 (129491721): (RefSeq) calmodulin-like protein 3 isoform X1 [K02183]
CALML5 (129492035): (RefSeq) calmodulin-like protein 5 [K02183]
CASP3 (129481304): caspase 3 [K02187; EC 3.4.22.56]
COX1 (9072796): cytochrome c oxidase subunit 1 [K02256; EC 7.1.1.9]
COX3 (9072790): cytochrome c oxidase subunit 3 [K02262]
COX4I2 (129474719): cytochrome c oxidase subunit 4 [K02263]
129488188: cytochrome c oxidase subunit 4 [K02263]
COX4I1 (129493518): cytochrome c oxidase subunit 4 [K02263]
COX5A (129482243): cytochrome c oxidase subunit 5a [K02264]
129486158: cytochrome c oxidase subunit 5a [K02264]
129488742: cytochrome c oxidase subunit 5a [K02264]
134734605: cytochrome c oxidase subunit 5a [K02264]
COX5B (129462142): cytochrome c oxidase subunit 5b [K02265]
129492190: cytochrome c oxidase subunit 5b [K02265]
134733490: cytochrome c oxidase subunit 5b [K02265]
COX6A1 (129460148): cytochrome c oxidase subunit 6a [K02266]
COX6A2 (129493176): cytochrome c oxidase subunit 6a [K02266]
COX6B2 (129460027): cytochrome c oxidase subunit 6b [K02267]
COX6B1 (129461159): cytochrome c oxidase subunit 6b [K02267]
129463189: cytochrome c oxidase subunit 6c [K02268]
COX6C (129486659): cytochrome c oxidase subunit 6c [K02268]
COX7A1 (129460995): cytochrome c oxidase subunit 7a [K02270]
COX7A2L (129462721): cytochrome c oxidase subunit 7a [K02270]
COX7A2 (129469408): cytochrome c oxidase subunit 7a [K02270]
129491698: cytochrome c oxidase subunit 7a [K02270]
129463206: cytochrome c oxidase subunit 7b [K02271]
COX7B2 (129464467): cytochrome c oxidase subunit 7b [K02271]
129467246: cytochrome c oxidase subunit 7b [K02271]
129468796: cytochrome c oxidase subunit 7b [K02271]
129474679: cytochrome c oxidase subunit 7b [K02271]
COX7B (129476008): cytochrome c oxidase subunit 7b [K02271]
129490577: cytochrome c oxidase subunit 7b [K02271]
129458753: cytochrome c oxidase subunit 7c [K02272]
129463131: cytochrome c oxidase subunit 7c [K02272]
129464205: cytochrome c oxidase subunit 7c [K02272]
129464971: cytochrome c oxidase subunit 7c [K02272]
129491029: cytochrome c oxidase subunit 7c [K02272]
COX7C (129493285): cytochrome c oxidase subunit 7c [K02272]
129459575: cytochrome c oxidase subunit 8 [K02273]
COX8A (129459646): cytochrome c oxidase subunit 8 [K02273]
COX8C (129487508): cytochrome c oxidase subunit 8 [K02273]
DAXX (129473347): death-associated protein 6 [K02308]
129492295: death-associated protein 6 [K02308]
129492297: death-associated protein 6 [K02308]
129476340: 20S proteasome subunit alpha 6 [K02725; EC 3.4.25.1]
PSMA1 (129484386): 20S proteasome subunit alpha 6 [K02725; EC 3.4.25.1]
129475466: 20S proteasome subunit alpha 2 [K02726; EC 3.4.25.1]
PSMA2 (129489989): 20S proteasome subunit alpha 2 [K02726; EC 3.4.25.1]
PSMA3 (129487834): 20S proteasome subunit alpha 7 [K02727; EC 3.4.25.1]
129474444: 20S proteasome subunit alpha 3 [K02728; EC 3.4.25.1]
PSMA4 (129482188): 20S proteasome subunit alpha 3 [K02728; EC 3.4.25.1]
PSMA5 (134733788): 20S proteasome subunit alpha 5 [K02729; EC 3.4.25.1]
PSMA6 (129489217): 20S proteasome subunit alpha 1 [K02730; EC 3.4.25.1]
PSMA8 (129459211): (RefSeq) proteasome subunit alpha-type 8 isoform X1 [K02731; EC 3.4.25.1]
PSMA7 (129474122): (RefSeq) proteasome subunit alpha type-7 isoform X1 [K02731; EC 3.4.25.1]
PSMB1 (129477341): 20S proteasome subunit beta 6 [K02732; EC 3.4.25.1]
PSMB2 (129468855): 20S proteasome subunit beta 4 [K02734; EC 3.4.25.1]
PSMB3 (129470345): 20S proteasome subunit beta 3 [K02735; EC 3.4.25.1]
129488406: 20S proteasome subunit beta 3 [K02735; EC 3.4.25.1]
PSMB4 (134734316): 20S proteasome subunit beta 7 [K02736; EC 3.4.25.1]
PSMB5 (129489359): 20S proteasome subunit beta 5 [K02737; EC 3.4.25.1]
PSMB6 (129470277): 20S proteasome subunit beta 1 [K02738; EC 3.4.25.1]
PSMB7 (129478902): 20S proteasome subunit beta 2 [K02739; EC 3.4.25.1]
129457692: ubiquitin-large subunit ribosomal protein L40e [K02927]
129458609: ubiquitin-large subunit ribosomal protein L40e [K02927]
UBA52 (129459600): ubiquitin-large subunit ribosomal protein L40e [K02927]
129483139: ubiquitin-large subunit ribosomal protein L40e [K02927]
129486775: ubiquitin-large subunit ribosomal protein L40e [K02927]
RPS27A (129461532): ubiquitin-small subunit ribosomal protein S27Ae [K02977]
129463147: ubiquitin-small subunit ribosomal protein S27Ae [K02977]
129472967: ubiquitin-small subunit ribosomal protein S27Ae [K02977]
129485936: ubiquitin-small subunit ribosomal protein S27Ae [K02977]
129458740: 26S proteasome regulatory subunit N1 [K03028]
PSMD2 (134733139): 26S proteasome regulatory subunit N1 [K03028]
129482971: 26S proteasome regulatory subunit N10 [K03029]
PSMD4 (134734310): 26S proteasome regulatory subunit N10 [K03029]
PSMD14 (129489433): 26S proteasome regulatory subunit N11 [K03030]
PSMD8 (129466928): 26S proteasome regulatory subunit N12 [K03031]
PSMD1 (129488562): 26S proteasome regulatory subunit N2 [K03032]
PSMD3 (129469861): 26S proteasome regulatory subunit N3 [K03033]
PSMD12 (129462585): 26S proteasome regulatory subunit N5 [K03035]
PSMD11 (129470456): 26S proteasome regulatory subunit N6 [K03036]
PSMD6 (129471440): 26S proteasome regulatory subunit N7 [K03037]
PSMD7 (129492567): 26S proteasome regulatory subunit N8 [K03038]
PSMD13 (129471258): 26S proteasome regulatory subunit N9 [K03039]
PSMC2 (129484846): 26S proteasome regulatory subunit T1 [K03061]
PSMC1 (129487548): 26S proteasome regulatory subunit T2 [K03062]
PSMC4 (129466396): 26S proteasome regulatory subunit T3 [K03063]
129486440: 26S proteasome regulatory subunit T4 [K03064]
PSMC6 (129487879): 26S proteasome regulatory subunit T4 [K03064]
PSMC3 (129484138): 26S proteasome regulatory subunit T5 [K03065]
PSMC5 (129470635): 26S proteasome regulatory subunit T6 [K03066]
UBA1 (129475036): ubiquitin-activating enzyme E1 [K03178; EC 6.2.1.45]
EIF2S1 (129488850): (RefSeq) eukaryotic translation initiation factor 2 subunit 1 [K03237]
129465471: thioredoxin [K03671]
TXN2 (129468194): thioredoxin [K03671]
TXN (129479040): thioredoxin [K03671]
129488892: thioredoxin [K03671]
129492221: thioredoxin [K03671]
ND1 (9072789): NADH-ubiquinone oxidoreductase chain 1 [K03878; EC 7.1.1.2]
ND2 (9072795): NADH-ubiquinone oxidoreductase chain 2 [K03879; EC 7.1.1.2]
ND3 (9072794): NADH-ubiquinone oxidoreductase chain 3 [K03880; EC 7.1.1.2]
ND4 (9072799): NADH-ubiquinone oxidoreductase chain 4 [K03881; EC 7.1.1.2]
ND4L (9072797): NADH-ubiquinone oxidoreductase chain 4L [K03882; EC 7.1.1.2]
ND5 (9072798): NADH-ubiquinone oxidoreductase chain 5 [K03883; EC 7.1.1.2]
ND6 (9072800): NADH-ubiquinone oxidoreductase chain 6 [K03884; EC 7.1.1.2]
NDUFS1 (129488325): NADH dehydrogenase (ubiquinone) Fe-S protein 1 [K03934; EC 7.1.1.2]
NDUFS2 (134734461): NADH dehydrogenase (ubiquinone) Fe-S protein 2 [K03935; EC 7.1.1.2]
NDUFS3 (129484144): NADH dehydrogenase (ubiquinone) Fe-S protein 3 [K03936; EC 7.1.1.2]
NDUFS4 (129467291): NADH dehydrogenase (ubiquinone) Fe-S protein 4 [K03937]
NDUFS5 (129469058): NADH dehydrogenase (ubiquinone) Fe-S protein 5 [K03938]
NDUFS6 (129464509): NADH dehydrogenase (ubiquinone) Fe-S protein 6 [K03939]
NDUFS7 (129465763): NADH dehydrogenase (ubiquinone) Fe-S protein 7 [K03940; EC 7.1.1.2]
NDUFS8 (129478714): NADH dehydrogenase (ubiquinone) Fe-S protein 8 [K03941; EC 7.1.1.2]
NDUFV1 (129478606): NADH dehydrogenase (ubiquinone) flavoprotein 1 [K03942; EC 7.1.1.2]
NDUFV2 (129460486): NADH dehydrogenase (ubiquinone) flavoprotein 2 [K03943; EC 7.1.1.2]
NDUFV3 (129483035): NADH dehydrogenase (ubiquinone) flavoprotein 3 [K03944]
NDUFA1 (129475567): NADH dehydrogenase (ubiquinone) 1 alpha subcomplex subunit 1 [K03945]
129475584: NADH dehydrogenase (ubiquinone) 1 alpha subcomplex subunit 2 [K03946]
NDUFA2 (129486290): NADH dehydrogenase (ubiquinone) 1 alpha subcomplex subunit 2 [K03946]
NDUFA3 (129460755): NADH dehydrogenase (ubiquinone) 1 alpha subcomplex subunit 3 [K03947]
129492593: NADH dehydrogenase (ubiquinone) 1 alpha subcomplex subunit 3 [K03947]
COXFA4L2 (129466041): NADH dehydrogenase (ubiquinone) 1 alpha subcomplex subunit 4 [K03948]
129478480: NADH dehydrogenase (ubiquinone) 1 alpha subcomplex subunit 4 [K03948]
COXFA4 (129479456): NADH dehydrogenase (ubiquinone) 1 alpha subcomplex subunit 4 [K03948]
129490163: NADH dehydrogenase (ubiquinone) 1 alpha subcomplex subunit 4 [K03948]
134734643: NADH dehydrogenase (ubiquinone) 1 alpha subcomplex subunit 4 [K03948]
134734817: NADH dehydrogenase (ubiquinone) 1 alpha subcomplex subunit 4 [K03948]
129457809: NADH dehydrogenase (ubiquinone) 1 alpha subcomplex subunit 5 [K03949]
129462140: NADH dehydrogenase (ubiquinone) 1 alpha subcomplex subunit 5 [K03949]
129471400: NADH dehydrogenase (ubiquinone) 1 alpha subcomplex subunit 5 [K03949]
NDUFA5 (129484955): NADH dehydrogenase (ubiquinone) 1 alpha subcomplex subunit 5 [K03949]
129490354: NADH dehydrogenase (ubiquinone) 1 alpha subcomplex subunit 5 [K03949]
NDUFA6 (129468062): NADH dehydrogenase (ubiquinone) 1 alpha subcomplex subunit 6 [K03950]
NDUFA7 (129460018): NADH dehydrogenase (ubiquinone) 1 alpha subcomplex subunit 7 [K03951]
NDUFA8 (129478934): NADH dehydrogenase (ubiquinone) 1 alpha subcomplex subunit 8 [K03952]
NDUFA9 (129483509): NADH dehydrogenase (ubiquinone) 1 alpha subcomplex subunit 9 [K03953]
NDUFA10 (129488657): NADH dehydrogenase (ubiquinone) 1 alpha subcomplex subunit 10 [K03954]
NDUFAB1 (129457522): NADH dehydrogenase (ubiquinone) 1 alpha/beta subcomplex 1, acyl-carrier protein [K03955]
NDUFA11 (129466463): NADH dehydrogenase (ubiquinone) 1 alpha subcomplex subunit 11 [K03956]
129482644: NADH dehydrogenase (ubiquinone) 1 beta subcomplex subunit 1 [K03957]
NDUFB1 (129487524): NADH dehydrogenase (ubiquinone) 1 beta subcomplex subunit 1 [K03957]
NDUFB2 (129485089): NADH dehydrogenase (ubiquinone) 1 beta subcomplex subunit 2 [K03958]
129487454: NADH dehydrogenase (ubiquinone) 1 beta subcomplex subunit 3 [K03959]
NDUFB3 (129488265): NADH dehydrogenase (ubiquinone) 1 beta subcomplex subunit 3 [K03959]
NDUFB4 (129470996): NADH dehydrogenase (ubiquinone) 1 beta subcomplex subunit 4 [K03960]
129475229: NADH dehydrogenase (ubiquinone) 1 beta subcomplex subunit 4 [K03960]
129481075: NADH dehydrogenase (ubiquinone) 1 beta subcomplex subunit 4 [K03960]
134735490: NADH dehydrogenase (ubiquinone) 1 beta subcomplex subunit 4 [K03960]
129476342: NADH dehydrogenase (ubiquinone) 1 beta subcomplex subunit 5 [K03961]
NDUFB5 (134733124): NADH dehydrogenase (ubiquinone) 1 beta subcomplex subunit 5 [K03961]
129470411: NADH dehydrogenase (ubiquinone) 1 beta subcomplex subunit 6 [K03962]
NDUFB6 (129490295): NADH dehydrogenase (ubiquinone) 1 beta subcomplex subunit 6 [K03962]
NDUFB7 (129459189): NADH dehydrogenase (ubiquinone) 1 beta subcomplex subunit 7 [K03963]
NDUFB8 (129467474): NADH dehydrogenase (ubiquinone) 1 beta subcomplex subunit 8 [K03964]
NDUFB9 (129486795): NADH dehydrogenase (ubiquinone) 1 beta subcomplex subunit 9 [K03965]
129459945: NADH dehydrogenase (ubiquinone) 1 beta subcomplex subunit 10 [K03966]
NDUFB10 (129462157): NADH dehydrogenase (ubiquinone) 1 beta subcomplex subunit 10 [K03966]
NDUFC1 (129481069): NADH dehydrogenase (ubiquinone) 1 subunit C1 [K03967]
NDUFC2 (129484669): NADH dehydrogenase (ubiquinone) 1 subunit C2 [K03968]
DRD1 (129485992): dopamine receptor D1 [K04144]
DRD2 (129479668): dopamine receptor D2 [K04145]
GPR37 (129484958): prosaposin receptor [K04243]
ADORA2A (129467680): adenosine receptor A2a [K04266]
PRKACA (129460390): protein kinase A [K04345; EC 2.7.11.11]
PRKACG (129490466): protein kinase A [K04345; EC 2.7.11.11]
PRKACB (134733693): protein kinase A [K04345; EC 2.7.11.11]
ATF4 (129467650): cyclic AMP-dependent transcription factor ATF-4 [K04374]
129488401: cyclic AMP-dependent transcription factor ATF-4 [K04374]
MAPT (129470170): (RefSeq) microtubule-associated protein tau isoform X1 [K04380]
CASP9 (129472509): caspase 9 [K04399; EC 3.4.22.62]
MAP3K5 (129473996): mitogen-activated protein kinase kinase kinase 5 [K04426; EC 2.7.11.25]
MAPK8 (129480890): mitogen-activated protein kinase 8/9/10 (c-Jun N-terminal kinase) [K04440; EC 2.7.11.24]
MAPK9 (129485903): mitogen-activated protein kinase 8/9/10 (c-Jun N-terminal kinase) [K04440; EC 2.7.11.24]
MAPK10 (129492160): mitogen-activated protein kinase 8/9/10 (c-Jun N-terminal kinase) [K04440; EC 2.7.11.24]
TP53 (129469721): tumor protein p53 [K04451]
DDIT3 (129466074): DNA damage-inducible transcript 3 [K04452]
CAMK2D (129480699): calcium/calmodulin-dependent protein kinase (CaM kinase) II [K04515; EC 2.7.11.17]
CAMK2G (129481005): calcium/calmodulin-dependent protein kinase (CaM kinase) II [K04515; EC 2.7.11.17]
CAMK2A (129486164): calcium/calmodulin-dependent protein kinase (CaM kinase) II [K04515; EC 2.7.11.17]
CAMK2B (129489961): calcium/calmodulin-dependent protein kinase (CaM kinase) II [K04515; EC 2.7.11.17]
SNCA (129492125): (RefSeq) alpha-synuclein isoform X1 [K04528]
UBE2L3 (129467694): ubiquitin-conjugating enzyme E2 L3 [K04552; EC 2.3.2.23]
129473596: ubiquitin-conjugating enzyme E2 L3 [K04552; EC 2.3.2.23]
UBE2L6 (129462485): ubiquitin/ISG15-conjugating enzyme E2 L6 [K04553; EC 2.3.2.23]
UBE2J2 (129472246): ubiquitin-conjugating enzyme E2 J2 [K04554; EC 2.3.2.23]
UBE2G2 (129483094): ubiquitin-conjugating enzyme E2 G2 [K04555; EC 2.3.2.23]
PRKN (129476259): (RefSeq) E3 ubiquitin-protein ligase parkin isoform X1 [K04556; EC 2.3.2.31]
134736323: LOW QUALITY PROTEIN: uncharacterized protein LOC134736323 [K04556; EC 2.3.2.31]
SEPTIN5 (129468277): (RefSeq) septin-5 isoform X1 [K04557]
SNCAIP (129493161): synphilin-1 [K04558]
SOD1 (129482918): superoxide dismutase, Cu-Zn family [K04565; EC 1.15.1.1]
BCL2L1 (129474717): Bcl-2-like 1 (apoptosis regulator Bcl-X) [K04570]
GNAI2 (129481247): guanine nucleotide-binding protein G(i) subunit alpha [K04630]
GNAI1 (129484814): guanine nucleotide-binding protein G(i) subunit alpha [K04630]
GNAI3 (134733802): guanine nucleotide-binding protein G(i) subunit alpha [K04630]
GNAS (129474806): guanine nucleotide-binding protein G(s) subunit alpha [K04632]
129474810: guanine nucleotide-binding protein G(s) subunit alpha [K04632]
GNAL (129460585): guanine nucleotide-binding protein G(olf) subunit alpha [K04633]
ITPR1 (129471345): inositol 1,4,5-triphosphate receptor type 1 [K04958]
ITPR2 (129483233): inositol 1,4,5-triphosphate receptor type 2 [K04959]
ITPR3 (129473782): inositol 1,4,5-triphosphate receptor type 3 [K04960]
RYR3 (129482573): ryanodine receptor 3 [K04963]
SLC6A3 (129464832): solute carrier family 6 (neurotransmitter transporter, dopamine) member 3 [K05036]
UCHL1 (129464933): ubiquitin carboxyl-terminal hydrolase L1 [K05611; EC 3.4.19.12]
NFE2L2 (129488097): nuclear factor erythroid 2-related factor 2 [K05638]
PARK7 (129472222): protein DJ-1 [K05687; EC 3.5.1.124]
PINK1 (129471920): (RefSeq) serine\/threonine-protein kinase PINK1, mitochondrial isoform X1 [K05688; EC 2.7.11.1]
VDAC1 (129457841): voltage-dependent anion channel protein 1 [K05862]
129476183: voltage-dependent anion channel protein 1 [K05862]
SLC25A5 (129475678): solute carrier family 25 (mitochondrial adenine nucleotide translocator), member 4/5/6/31 [K05863]
SLC25A6 (129475922): solute carrier family 25 (mitochondrial adenine nucleotide translocator), member 4/5/6/31 [K05863]
SLC25A31 (129481051): solute carrier family 25 (mitochondrial adenine nucleotide translocator), member 4/5/6/31 [K05863]
SLC25A4 (129481323): solute carrier family 25 (mitochondrial adenine nucleotide translocator), member 4/5/6/31 [K05863]
MFN2 (129472058): (RefSeq) mitofusin-2 [K06030; EC 3.6.5.-]
ADRM1 (129474297): 26S proteasome regulatory subunit N13 [K06691]
PSMD9 (129459787): 26S proteasome regulatory subunit N4 [K06693]
129463914: tubulin alpha [K07374]
TUBA8 (129467795): tubulin alpha [K07374]
129471894: tubulin alpha [K07374]
129484758: tubulin alpha [K07374]
TUBA4A (129488464): tubulin alpha [K07374]
TUBA1C (129491113): tubulin alpha [K07374]
TUBA1B (129491115): tubulin alpha [K07374]
129491118: tubulin alpha [K07374]
TUBAL3 (129491682): tubulin alpha [K07374]
129458822: tubulin beta [K07375]
TUBB4A (129459221): tubulin beta [K07375]
TUBB6 (129460693): tubulin beta [K07375]
TUBB8B (129461976): tubulin beta [K07375]
TUBB8 (129469516): tubulin beta [K07375]
TUBB (129472918): tubulin beta [K07375]
129473180: tubulin beta [K07375]
129473297: tubulin beta [K07375]
129473756: tubulin beta [K07375]
TUBB2A (129473777): tubulin beta [K07375]
TUBB1 (129474124): tubulin beta [K07375]
129478605: tubulin beta [K07375]
TUBB4B (129478630): tubulin beta [K07375]
129480084: tubulin beta [K07375]
129480284: tubulin beta [K07375]
129480638: tubulin beta [K07375]
129484129: tubulin beta [K07375]
129488039: tubulin beta [K07375]
129488692: tubulin beta [K07375]
134733216: tubulin beta [K07375]
134735290: tubulin beta [K07375]
ADCY5 (129471707): adenylate cyclase 5 [K08045; EC 4.6.1.1]
SLC18A2 (129465600): MFS transporter, DHA1 family, solute carrier family 18 (vesicular amine transporter), member A1/2 [K08155]
SLC18A1 (129491786): MFS transporter, DHA1 family, solute carrier family 18 (vesicular amine transporter), member A1/2 [K08155]
HTRA2 (129461556): HtrA serine peptidase 2 [K08669; EC 3.4.21.108]
129457780: cytochrome c [K08738]
129464216: cytochrome c [K08738]
129473235: cytochrome c [K08738]
129476232: cytochrome c [K08738]
129479615: cytochrome c [K08738]
129484990: cytochrome c [K08738]
129487637: cytochrome c [K08738]
129488785: cytochrome c [K08738]
CYCS (129490137): cytochrome c [K08738]
129492210: cytochrome c [K08738]
UBC (129459478): ubiquitin B/C [K08770]
UBB (129470745): ubiquitin B/C [K08770]
LRRK2 (129466551): (RefSeq) leucine-rich repeat serine\/threonine-protein kinase 2 isoform X1 [K08844; EC 2.7.11.1]
ERN1 (129469369): serine/threonine-protein kinase/endoribonuclease IRE1 [K08852; EC 2.7.11.1, 3.1.26.-]
EIF2AK3 (129461704): eukaryotic translation initiation factor 2-alpha kinase 3 [K08860; EC 2.7.11.1]
XBP1 (129467572): (RefSeq) LOW QUALITY PROTEIN: X-box-binding protein 1 [K09027]
ATF6 (134734495): cyclic AMP-dependent transcription factor ATF-6 alpha [K09054]
129468888: LOW QUALITY PROTEIN: endoplasmic reticulum chaperone BiP-like [K09490; EC 5.6.1.10]
HSPA5 (129478883): (RefSeq) endoplasmic reticulum chaperone BiP isoform X1 [K09490; EC 5.6.1.10]
PPIF (129480961): peptidyl-prolyl isomerase F (cyclophilin D) [K09565; EC 5.2.1.8]
KIF5A (129465816): (RefSeq) kinesin heavy chain isoform X2 [K10396; EC 5.6.1.3]
KIF5C (129472718): (RefSeq) kinesin heavy chain [K10396; EC 5.6.1.3]
KIF5B (129480787): (RefSeq) kinesin-1 heavy chain [K10396; EC 5.6.1.3]
KLC3 (129466986): kinesin light chain [K10407]
KLC2 (129472665): kinesin light chain [K10407]
KLC4 (129473022): kinesin light chain [K10407]
KLC1 (129487400): kinesin light chain [K10407]
KEAP1 (129460545): kelch-like protein 19 [K10456]
UBE2G1 (129470286): ubiquitin-conjugating enzyme E2 G1 [K10575; EC 2.3.2.23]
UBE2J1 (129470671): ubiquitin-conjugating enzyme E2 J1 [K10578; EC 2.3.2.23]
UBA7 (129481571): ubiquitin-activating enzyme E1-like [K10698; EC 6.2.1.45]
129479473: 26S proteasome complex subunit SEM1 isoform X1 [K10881]
NDUFB11 (129475055): NADH dehydrogenase (ubiquinone) 1 beta subcomplex subunit 11 [K11351]
NDUFA13 (129459159): NADH dehydrogenase (ubiquinone) 1 alpha subcomplex subunit 13 [K11353]
SLC39A3 (129465906): solute carrier family 39 (zinc transporter), member 1/2/3 [K14709]
SLC39A2 (129487988): solute carrier family 39 (zinc transporter), member 1/2/3 [K14709]
SLC39A1 (134734349): solute carrier family 39 (zinc transporter), member 1/2/3 [K14709]
SLC39A4 (129485879): solute carrier family 39 (zinc transporter), member 4 [K14710]
SLC39A5 (129465672): solute carrier family 39 (zinc transporter), member 5 [K14711]
SLC39A6 (129458178): solute carrier family 39 (zinc transporter), member 6 [K14712]
SLC39A7 (129473009): solute carrier family 39 (zinc transporter), member 7 [K14713]
SLC39A8 (129492059): solute carrier family 39 (zinc transporter), member 8 [K14714]
SLC39A9 (129487735): solute carrier family 39 (zinc transporter), member 9 [K14715]
SLC39A10 (129488210): solute carrier family 39 (zinc transporter), member 10 [K14716]
SLC39A11 (129463217): solute carrier family 39 (zinc transporter), member 11 [K14717]
VDAC2 (129480988): voltage-dependent anion channel protein 2 [K15040]
129487453: voltage-dependent anion channel protein 3 [K15041]
VDAC3 (129491558): voltage-dependent anion channel protein 3 [K15041]
MCU (129481029): calcium uniporter protein, mitochondrial [K20858]
DUSP1 (129486007): dual specificity protein phosphatase 1 [K21278; EC 3.1.3.16, 3.1.3.48]
MFN1 (134733108): mitofusin 1 [K21356; EC 3.6.5.-]
SLC11A2 (129491070): natural resistance-associated macrophage protein 2 [K21398]
